A KEGG organism pathway
Organism: Nostocales cyanobacterium HT-58-2 (Prokaryotes > Bacteria > Cyanobacteriota > unclassified Nostocales)
Projected from a reference pathway through KEGG orthologs, so not all of it need apply to this organism.

Reactions
- 1D-myo-Inositol 3-phosphate => myo-Inositol. 1D-myo-Inositol 3-phosphate + H2O <=> myo-Inositol + Orthophosphate (R01187, EC 3.1.3.25). Catalysed by myo-inositol-1(or 4)-monophosphatase: BZZ01_19155, BZZ01_22140.
- Inositol 1-phosphate => myo-Inositol. Inositol 1-phosphate + H2O <=> myo-Inositol + Orthophosphate (R01185, EC 3.1.3.25). Catalysed by myo-inositol-1(or 4)-monophosphatase: BZZ01_19155, BZZ01_22140.
- 3-Oxopropanoate => Acetyl-CoA. 3-Oxopropanoate + CoA + NAD+ <=> Acetyl-CoA + CO2 + NADH + H+ (R00705, EC 1.2.1.18, 1.2.1.27). Catalysed by malonate-semialdehyde dehydrogenase (acetylating) / methylmalonate-semialdehyde dehydrogenase: BZZ01_03145.
- 3-Oxopropanoate => Acetyl-CoA. 3-Oxopropanoate + CoA + NADP+ <=> Acetyl-CoA + CO2 + NADPH + H+ (R00706, EC 1.2.1.18). Catalysed by malonate-semialdehyde dehydrogenase (acetylating) / methylmalonate-semialdehyde dehydrogenase: BZZ01_03145.
- Glycerone phosphate => D-Glyceraldehyde 3-phosphate. D-Glyceraldehyde 3-phosphate <=> Glycerone phosphate (R01015, EC 5.3.1.1). Catalysed by triosephosphate isomerase (TIM): BZZ01_06480.
- myo-Inositol 4-phosphate => myo-Inositol. myo-Inositol 4-phosphate + H2O <=> myo-Inositol + Orthophosphate (R01186, EC 3.1.3.25). Catalysed by myo-inositol-1(or 4)-monophosphatase: BZZ01_19155, BZZ01_22140.

Name of this pathway: Inositol phosphate metabolism - Nostocales cyanobacterium HT-58-2
KEGG pathway ncn00562
Class: Metabolism > Carbohydrate metabolism
